# Astl
Organism: Rattus norvegicus (translated from human by orthology)
Evidence: text mining, prediction, high-throughput screens or automatic expansion of pathway diagrams; not curated as such by hand
Identifier: D3ZX09

Text-mined or predicted regulation:
1. Transcription factors without a cited paper, each regulates transcription of Astl: A0A8I5ZMQ8, Esr1, Tfap2c [PAZAR, DoRothEA confidence D]; A6J8V5, Bcl11a, Pax5, Zeb1 [ENCODE-proximal]; Satb1 [ReMap, DoRothEA confidence D]